A KEGG organism pathway
Organism: Squalius cephalus (European chub)
Derived from the reference map by orthology, which does not show that the pathway is active here.
Only part of this genome's gene assignments is listed here.

## Reactions
  trans-3-Chloro-2-propene-1-ol => trans-3-Chloroallyl aldehyde. trans-3-Chloro-2-propene-1-ol + NAD+ <=> trans-3-Chloroallyl aldehyde + NADH + H+ (R05233, EC 1.1.1.1). Catalysed by S-(hydroxymethyl)glutathione dehydrogenase / alcohol dehydrogenase: LOC307149758 (307149758), LOC307171308 (307171308), LOC307171310 (307171310), adh5 (307171320).
  cis-3-Chloro-2-propene-1-ol => cis-3-Chloroallyl aldehyde. cis-3-Chloro-2-propene-1-ol + NAD+ <=> cis-3-Chloroallyl aldehyde + NADH + H+ (R05234, EC 1.1.1.1). Catalysed by S-(hydroxymethyl)glutathione dehydrogenase / alcohol dehydrogenase: LOC307149758, LOC307171308, LOC307171310, adh5.
  Ethylene oxide => Ethylene glycol. Ethylene oxide + H2O <=> Ethylene glycol (R05842, EC 3.3.2.10). Catalysed by soluble epoxide hydrolase / lipid-phosphate phosphatase: ephx2 (307148573).

This pathway is Chloroalkane and chloroalkene degradation - Squalius cephalus (European chub).
KEGG pathway scep00625
Class: Metabolism > Xenobiotics biodegradation and metabolism
